# Protein biosynthesis > organelle machinery > plastidial ribosome > large ribosomal subunit proteome > component psRPL27

Organism: Gossypium hirsutum
Source: MapMan bin assignment (PLAZA 5.0)

Genes assigned to this bin (2):
- Gohir.A09G036100
- Gohir.D09G037100

Identifier: 17.7.2.1.23
Parent bin: Protein biosynthesis > organelle machinery > plastidial ribosome > large ribosomal subunit proteome
